Retinol metabolism - Anser cygnoides (swan goose)
KEGG pathway acyg00830
Organism: Anser cygnoides (swan goose) (Eukaryotes > Animals > Birds > Anseriformes)
Projected from a reference pathway through KEGG orthologs, so not all of it need apply to this organism.
Class: Metabolism > Metabolism of cofactors and vitamins

## Reactions
beta-Carotene => Retinal. beta-Carotene + Oxygen <=> 2 Retinal (R00032, EC 1.13.11.63). Catalysed by beta-carotene 15,15'-dioxygenase: BCO1 (106033290).
Retinal => Retinoate. Retinal + NAD+ + H2O <=> Retinoate + NADH + H+ (R02123, EC 1.2.1.36). Catalysed by retinal dehydrogenase: ALDH1A2 (106033699), ALDH1A3 (106036495), ALDH1A1 (106044484).
Retinoate => all-trans-Retinoyl-beta-glucuronide. Retinoate + UDP-glucuronate <=> all-trans-Retinoyl-beta-glucuronide + UDP (R02902, EC 2.4.1.17). Catalysed by glucuronosyltransferase: 106034582, 106043979, 136791152.
Retinoate => all-trans-18-Hydroxyretinoic acid. Retinoate + [Reduced NADPH---hemoprotein reductase] + Oxygen <=> all-trans-18-Hydroxyretinoic acid + [Oxidized NADPH---hemoprotein reductase] + H2O (R08390, EC 1.14.14.1, 1.14.14.-). Catalysed by cytochrome P450 family 2 subfamily C: 106034197, 106046725; cytochrome P450 family 3 subfamily A: 106032071, 106032170; cytochrome P450 family 26 subfamily A: CYP26A1 (106041199); cytochrome P450 family 26 subfamily B: CYP26B1 (106043174); cytochrome P450 family 26 subfamily C: CYP26C1 (106048341).
Retinoate => all-trans-5,6-Epoxyretinoic acid. Retinoate + NADPH + H+ + Oxygen <=> all-trans-5,6-Epoxyretinoic acid + NADP+ + H2O (R08391, EC 1.14.14.1). Catalysed by cytochrome P450 family 3 subfamily A: 106032071, 106032170.
Retinoate => all-trans-4-Hydroxyretinoic acid. Retinoate + [Reduced NADPH---hemoprotein reductase] + Oxygen <=> all-trans-4-Hydroxyretinoic acid + [Oxidized NADPH---hemoprotein reductase] + H2O (R08392, EC 1.14.14.1, 1.14.14.-). Catalysed by cytochrome P450 family 2 subfamily C: 106034197, 106046725; cytochrome P450 family 2 subfamily W1: CYP2W1 (106033532), 106033533; cytochrome P450 family 3 subfamily A: 106032071, 106032170; cytochrome P450 family 26 subfamily A: CYP26A1; cytochrome P450 family 26 subfamily B: CYP26B1; cytochrome P450 family 26 subfamily C: CYP26C1.
Retinal => Retinoate. Retinal + Oxygen + H2O <=> Retinoate + Hydrogen peroxide (R02125, EC 1.2.3.1). Catalysed by aldehyde oxidase: AOX1 (106039970).
11-cis-Retinal <=> 11-cis-Retinol. 11-cis-Retinol + NAD+ <=> 11-cis-Retinal + NADH + H+ (R03048, EC 1.1.1.315, 1.1.1.-). Catalysed by 11-cis-retinol dehydrogenase / 3alpha-hydroxysteroid dehydrogenase: RDH5 (125181266); retinol dehydrogenase 10: RDH10 (106030596).
11-cis-Retinol => 11-cis-Retinyl palmitate. Palmitoyl-CoA + 11-cis-Retinol <=> CoA + 11-cis-Retinyl palmitate (R08381, EC 2.3.1.76). Catalysed by diacylglycerol O-acyltransferase 1: DGAT1 (125180749).
11-cis-Retinol => 11-cis-Retinyl palmitate. Palmitoylphosphatidylcholine + 11-cis-Retinol <=> 11-cis-Retinyl palmitate + 2-Acyl-sn-glycero-3-phosphocholine (R08389, EC 2.3.1.135). Catalysed by phosphatidylcholine-retinol O-acyltransferase: LRAT (125183691).
11-cis-Retinal <=> 11-cis-Retinol. 11-cis-Retinol + NADP+ <=> 11-cis-Retinal + NADPH + H+ (R08380, EC 1.1.1.-). Catalysed by retinol dehydrogenase 10: RDH10.
9-cis-Retinol <=> 9-cis-Retinal. 9-cis-Retinol + NAD+ <=> 9-cis-Retinal + NADH + H+ (R08382, EC 1.1.1.315). Catalysed by 11-cis-retinol dehydrogenase / 3alpha-hydroxysteroid dehydrogenase: RDH5.
9-cis-Retinal => 9-cis-Retinoic acid. 9-cis-Retinal + Oxygen + H2O <=> 9-cis-Retinoic acid + Hydrogen peroxide (R08384, EC 1.2.3.1). Catalysed by aldehyde oxidase: AOX1.
9-cis-Retinal => 9-cis-Retinoic acid. 9-cis-Retinal + NAD+ + H2O <=> 9-cis-Retinoic acid + NADH + H+ (R08385, EC 1.2.1.36). Catalysed by retinal dehydrogenase: ALDH1A2, ALDH1A3, ALDH1A1.
9-cis-Retinol <=> 9-cis-Retinal. 9-cis-Retinol + NADP+ <=> 9-cis-Retinal + NADPH + H+ (R08383, EC 1.1.1.-). Catalysed by dehydrogenase/reductase SDR family member 4: 136788711; retinol dehydrogenase 12: 106031772.
Retinol <=> Retinal. Retinol + NAD+ <=> Retinal + NADH + H+ (R02124, EC 1.1.1.1, 1.1.1.105). Catalysed by S-(hydroxymethyl)glutathione dehydrogenase / alcohol dehydrogenase: 106048949; retinol dehydrogenase / 3alpha-hydroxysteroid dehydrogenase: 106029963; alcohol dehydrogenase 1/7: 106029566, 106029685, 136790757, 136790758; all-trans-retinol dehydrogenase (NAD+): SDR16C5 (106039064).
Retinol => Retinyl ester. Acyl-CoA + Retinol <=> CoA + Retinyl ester (R02366, EC 2.3.1.76). Catalysed by diacylglycerol O-acyltransferase 1: DGAT1.
Retinyl ester => Retinol. Retinyl palmitate + H2O <=> Retinol + Hexadecanoic acid (R02368, EC 3.1.1.-). Catalysed by patatin-like phospholipase domain-containing protein 4: PNPLA4 (106040535).
Retinol <=> Retinyl palmitate. Palmitoyl-CoA + Retinol <=> CoA + Retinyl palmitate (R02367, EC 2.3.1.76). Catalysed by diacylglycerol O-acyltransferase 1: DGAT1.
Retinol => all-trans-13,14-Dihydroretinol. all-trans-13,14-Dihydroretinol + Acceptor <=> Retinol + Reduced acceptor (R07163, EC 1.3.99.23). Catalysed by all-trans-retinol 13,14-reductase: RETSAT (106048918), 106049844.
Retinol <=> Retinal. Retinol + NADP+ <=> Retinal + NADPH + H+ (R08379, EC 1.1.1.300, 1.1.1.-). Catalysed by short-chain dehydrogenase/reductase 3: DHRS3 (106040190); dehydrogenase/reductase SDR family member 4: 136788711; retinol dehydrogenase 8: 106039391; retinol dehydrogenase 10: RDH10; retinol dehydrogenase 12: 106031772.
Retinol => Retinyl ester. Phosphatidylcholine + Retinol <=> 2-Acyl-sn-glycero-3-phosphocholine + Retinyl ester (R08387, EC 2.3.1.135). Catalysed by phosphatidylcholine-retinol O-acyltransferase: LRAT.
Retinyl ester => 11-cis-Retinol. Retinyl ester + H2O <=> 11-cis-Retinol + Fatty acid (R08388, EC 3.1.1.64). Catalysed by retinoid isomerohydrolase / lutein isomerase: RPE65 (106043625).
Retinol => all-trans-3,4-Didehydroretinol. Retinol + 2 Reduced adrenal ferredoxin + 2 H+ + Oxygen <=> all-trans-3,4-Didehydroretinol + 2 Oxidized adrenal ferredoxin + 2 H2O (R11952, EC 1.14.19.53). Catalysed by all-trans-retinol 3,4-desaturase: CYP27C1 (106045912).
